Glycolysis in Polynucleobacter asymbioticus QLW-P1DMWA-1

Class: Carbohydrate degradation. Proteins placed by automatic annotation (unreviewed entries).

Sub-pathway: D-glyceraldehyde 3-phosphate and glycerone phosphate from D-glucose
Step 2 of 4: glucose-6-phosphate isomerase (EC 5.3.1.9). Genes: pgi (Pnuc_1091, A4SXU3)
  alpha-D-glucose 6-phosphate = beta-D-fructose 6-phosphate [RHEA:11816]
Step 4 of 4: fructose-bisphosphate aldolase (EC 4.1.2.13). Genes: Pnuc_1815 (A4SZW4)
  beta-D-fructose 1,6-bisphosphate = D-glyceraldehyde 3-phosphate + dihydroxyacetone phosphate [RHEA:14729]

Sub-pathway: pyruvate from D-glyceraldehyde 3-phosphate
Step 2 of 5: phosphoglycerate kinase (EC 2.7.2.3). Genes: pgk (Pnuc_1817, A4SZW6)
  (2R)-3-phosphoglycerate + ATP = (2R)-3-phospho-glyceroyl phosphate + ADP [RHEA:14801]
Step 5 of 5: pyruvate kinase (EC 2.7.1.40). Genes: Pnuc_1816 (A4SZW5)
  pyruvate + ATP = phosphoenolpyruvate + ADP + H(+) [RHEA:18157]
